Pathway: Riboflavin metabolism - Roseburia hominis
KEGG pathway rho00740
Organism: Roseburia hominis (Prokaryotes > Bacteria > Clostridia > Roseburia)
The steps and any description are KEGG's general ones. This genome's genes are matched to them by orthology.
Class: Metabolism > Metabolism of cofactors and vitamins

## Riboflavin biosynthesis, plants and bacteria, GTP => riboflavin/FMN/FAD (module M00125, partly present)
Step 1: GTP => 2,5-Diamino-6-(5-phospho-D-ribosylamino)pyrimidin-4(3H)-one. GTP + 4 H2O <=> Formate + 2,5-Diamino-6-(5-phospho-D-ribosylamino)pyrimidin-4(3H)-one + 2 Orthophosphate (R00425, EC 3.5.4.25). Catalysed by 3,4-dihydroxy 2-butanone 4-phosphate synthase / GTP cyclohydrolase II: RHOM_16830.
Step 2: 2,5-Diamino-6-(5-phospho-D-ribosylamino)pyrimidin-4(3H)-one => 5-Amino-6-(5'-phosphoribosylamino)uracil. 2,5-Diamino-6-(5-phospho-D-ribosylamino)pyrimidin-4(3H)-one + H2O <=> 5-Amino-6-(5'-phosphoribosylamino)uracil + Ammonia (R03459, EC 3.5.4.26). Catalysed by diaminohydroxyphosphoribosylaminopyrimidine deaminase / 5-amino-6-(5-phosphoribosylamino)uracil reductase: RHOM_16840.
Step 3: 5-Amino-6-(5'-phosphoribosylamino)uracil => 5-Amino-6-(5'-phospho-D-ribitylamino)uracil. 5-Amino-6-(5'-phospho-D-ribitylamino)uracil + NADP+ <=> 5-Amino-6-(5'-phosphoribosylamino)uracil + NADPH + H+ (R03458, EC 1.1.1.193). Catalysed by diaminohydroxyphosphoribosylaminopyrimidine deaminase / 5-amino-6-(5-phosphoribosylamino)uracil reductase: RHOM_16840.
Step 4: 5-Amino-6-(5'-phospho-D-ribitylamino)uracil => 5-Amino-6-(1-D-ribitylamino)uracil. Reaction R07280. No gene is listed for this step.
Step 5: New starting compound: D-Ribulose 5-phosphate => L-3,4-Dihydroxybutan-2-one 4-phosphate. D-Ribulose 5-phosphate <=> L-3,4-Dihydroxybutan-2-one 4-phosphate + Formate (R07281, EC 4.1.99.12). Catalysed by 3,4-dihydroxy 2-butanone 4-phosphate synthase / GTP cyclohydrolase II: RHOM_16830.
Step 6: 5-Amino-6-(1-D-ribitylamino)uracil + L-3,4-Dihydroxybutan-2-one 4-phosphate => 6,7-Dimethyl-8-(D-ribityl)lumazine. 5-Amino-6-(1-D-ribitylamino)uracil + L-3,4-Dihydroxybutan-2-one 4-phosphate <=> 6,7-Dimethyl-8-(D-ribityl)lumazine + 2 H2O + Orthophosphate (R04457, EC 2.5.1.78). Catalysed by 6,7-dimethyl-8-ribityllumazine synthase: RHOM_16825.
Step 7: 6,7-Dimethyl-8-(D-ribityl)lumazine => Riboflavin. 2 6,7-Dimethyl-8-(D-ribityl)lumazine <=> Riboflavin + 5-Amino-6-(1-D-ribitylamino)uracil (R00066, EC 2.5.1.9). Catalysed by riboflavin synthase: RHOM_16835.
Step 8: Riboflavin => FMN. ATP + Riboflavin <=> ADP + FMN (R00549, EC 2.7.1.26). Catalysed by riboflavin kinase / FMN adenylyltransferase: RHOM_08475.
Step 9: FMN => FAD. ATP + FMN <=> Diphosphate + FAD (R00161, EC 2.7.7.2). Catalysed by riboflavin kinase / FMN adenylyltransferase: RHOM_08475.

## Further reactions
  Dimethylallyl diphosphate => Dimethylallyl phosphate. Dimethylallyl diphosphate + H2O <=> Dimethylallyl phosphate + Orthophosphate (R12896, EC 3.6.1.-). Catalysed by ADP-ribose diphosphatase: RHOM_08930.
  Prenol => Dimethylallyl phosphate. Prenol + ATP <=> Dimethylallyl phosphate + ADP (R12897, EC 2.7.1.-). Catalysed by hydroxyethylthiazole kinase: RHOM_14740.
